Organism: Azonexus hydrophilus. Proteins placed by automatic annotation (unreviewed entries).

Sub-pathway: menaquinol from 1,4-dihydroxy-2-naphthoate
Step 1 of 2: 1,4-dihydroxy-2-naphthoate polyprenyltransferase (EC 2.5.1.74). Genes: menA (BJN45_02810, A0A1R1ICR3)
  an all-trans-polyprenyl diphosphate + 1,4-dihydroxy-2-naphthoate + H(+) = a 2-demethylmenaquinol + CO2 + diphosphate [RHEA:26478]
Step 2 of 2: demethylmenaquinone methyltransferase (EC 2.1.1.163); 2-methoxy-6-polyprenyl-1,4-benzoquinol methylase (EC 2.1.1.201). Genes: ubiE (BJN45_17070, A0A1R1HYX4)
  a 2-demethylmenaquinol + S-adenosyl-L-methionine = a menaquinol + S-adenosyl-L-homocysteine + H(+) [RHEA:42640]
  a 2-methoxy-6-(all-trans-polyprenyl)benzene-1,4-diol + S-adenosyl-L-methionine = a 5-methoxy-2-methyl-3-(all-trans-polyprenyl)benzene-1,4-diol + S-adenosyl-L-homocysteine + H(+) [RHEA:28286]

Pathway: menaquinone biosynthesis (quinol/quinone metabolism) in Azonexus hydrophilus.
